Organism: Candidatus Kinetoplastidibacterium crithidiae TCC036E. Proteins placed by automatic annotation (unreviewed entries).

Member: malonyl-[acyl-carrier protein] O-methyltransferase (EC 2.1.1.197). Genes: bioC (CDEE_0074, M1M757)
  malonyl-[ACP] + S-adenosyl-L-methionine = malonyl-[ACP] methyl ester + S-adenosyl-L-homocysteine [RHEA:17105]

Pathway: biotin biosynthesis (cofactor biosynthesis) in Candidatus Kinetoplastidibacterium crithidiae TCC036E.
